Organism: Cucumis sativus L.
Source: MapMan bin assignment (PLAZA 5.0)

Genes assigned to this bin (1):
- CsaV3_6G034260

MapMan bin: Cell cycle organisation > DNA replication > elongation > DNA-tracking platform > PCNA sliding clamp loader complex > component RFC5
Identifier: 13.2.3.4.2.5
Parent bin: Cell cycle organisation > DNA replication > elongation > DNA-tracking platform > PCNA sliding clamp loader complex
